A KEGG organism pathway
Organism: Serpentinimonas maccroryi (Prokaryotes > Bacteria > Betaproteobacteria > Serpentinimonas)
Derived from the reference map by orthology, which does not show that the pathway is active here.

Reaction sequence 1 (genes listed for only part of it):
(1) L-Glutamate => 4-Aminobutanoate. Reaction R00261. No gene is listed for this step.
(2) 4-Aminobutanoate <=> Succinate semialdehyde. 4-Aminobutanoate + 2-Oxoglutarate <=> Succinate semialdehyde + L-Glutamate (R01648, EC 2.6.1.19). Catalysed by 4-aminobutyrate aminotransferase / (S)-3-amino-2-methylpropionate transaminase / 5-aminovalerate transaminase: SMCB_0777.
(3) Succinate semialdehyde => Succinate. Succinate semialdehyde + NAD+ + H2O <=> Succinate + NADH + H+ (R00713, EC 1.2.1.16). Catalysed by succinate-semialdehyde dehydrogenase / glutarate-semialdehyde dehydrogenase: SMCB_0767. Alternatively: Succinate semialdehyde + NADP+ + H2O <=> Succinate + NADPH + H+ (R00714, EC 1.2.1.16, 1.2.1.79). Catalysed by succinate-semialdehyde dehydrogenase / glutarate-semialdehyde dehydrogenase: SMCB_0767.

Reaction sequence 2 (genes listed for only part of it):
(1) Acetyl-CoA <=> Acetoacetyl-CoA. 2 Acetyl-CoA <=> CoA + Acetoacetyl-CoA (R00238, EC 2.3.1.16, 2.3.1.9). Catalysed by acetyl-CoA C-acetyltransferase: SMCB_1608, SMCB_1088, SMCB_1763, SMCB_1784, atoB (SMCB_1455), paaJ (SMCB_0809).
(2) Acetoacetyl-CoA + Acetyl-CoA => (S)-3-Hydroxy-3-methylglutaryl-CoA. Reaction R01978. No gene is listed for this step.
(3) (S)-3-Hydroxy-3-methylglutaryl-CoA => Acetoacetate + Acetyl-CoA. (S)-3-Hydroxy-3-methylglutaryl-CoA <=> Acetyl-CoA + Acetoacetate (R01360, EC 4.1.3.4). Catalysed by hydroxymethylglutaryl-CoA lyase: SMCB_1933.
(4) Acetoacetate <=> (R)-3-Hydroxybutanoate. (R)-3-Hydroxybutanoate + NAD+ <=> Acetoacetate + NADH + H+ (R01361, EC 1.1.1.30). Catalysed by 3-hydroxybutyrate dehydrogenase: SMCB_0419.
(5) From the product of step 3: Acetoacetate => Acetone. Reaction R01366. No gene is listed for this step.

Further reactions:
- Acetoacetate <=> Acetoacetyl-CoA. Succinyl-CoA + Acetoacetate <=> Succinate + Acetoacetyl-CoA (R00410, EC 2.8.3.5). Catalysed by 3-oxoacid CoA-transferase subunit A: scoA (SMCB_0495); 3-oxoacid CoA-transferase subunit B: scoB (SMCB_0496).
- Succinate <=> Fumarate. Quinone + Succinate <=> Hydroquinone + Fumarate (R02164, EC 1.3.5.1). Catalysed by succinate dehydrogenase flavoprotein subunit: sdhA (SMCB_1639); succinate dehydrogenase iron-sulfur subunit: sdhB (SMCB_1640); succinate dehydrogenase cytochrome b subunit: SMCB_1637; succinate dehydrogenase membrane anchor subunit: SMCB_1638.
- (R)-Malate <=> Pyruvate. (R)-Malate + NAD+ <=> Pyruvate + CO2 + NADH + H+ (R00215, EC 1.1.1.83). Catalysed by tartrate dehydrogenase/decarboxylase / D-malate dehydrogenase: SMCB_0904.
- Pyruvate => (S)-2-Acetolactate. (S)-2-Acetolactate + CO2 <=> 2 Pyruvate (R00226, EC 2.2.1.6). Catalysed by acetolactate synthase I/II/III large subunit: SMCB_0740, SMCB_1251, SMCB_1491; acetolactate synthase I/III small subunit: ilvH (SMCB_1490).
- Butanoyl-CoA => Crotonoyl-CoA. Butanoyl-CoA + FAD <=> FADH2 + Crotonoyl-CoA (R01175, EC 1.3.8.1). Catalysed by butyryl-CoA dehydrogenase: SMCB_1783.
- Crotonoyl-CoA <=> (S)-3-Hydroxybutanoyl-CoA. (S)-3-Hydroxybutanoyl-CoA <=> Crotonoyl-CoA + H2O (R03026, EC 4.2.1.17). Catalysed by enoyl-CoA hydratase: paaG (SMCB_0207).
- (S)-3-Hydroxybutanoyl-CoA <=> Acetoacetyl-CoA. (S)-3-Hydroxybutanoyl-CoA + NAD+ <=> Acetoacetyl-CoA + NADH + H+ (R01975, EC 1.1.1.35). Catalysed by 3-hydroxyacyl-CoA dehydrogenase: SMCB_1089, SMCB_0192.
- (S)-3-Hydroxybutanoyl-CoA <=> Acetoacetyl-CoA. (S)-3-Hydroxybutanoyl-CoA + NADP+ <=> Acetoacetyl-CoA + NADPH + H+ (R01976, EC 1.1.1.157). Catalysed by 3-hydroxybutyryl-CoA dehydrogenase: SMCB_0112.
- (R)-3-Hydroxybutanoyl-CoA <=> Acetoacetyl-CoA. (R)-3-Hydroxybutanoyl-CoA + NADP+ <=> Acetoacetyl-CoA + NADPH + H+ (R01977, EC 1.1.1.36). Catalysed by acetoacetyl-CoA reductase: phbB (SMCB_1454).
- (R)-3-Hydroxybutanoyl-CoA <=> Poly-beta-hydroxybutyrate. n (R)-3-Hydroxybutanoyl-CoA <=> Poly-beta-hydroxybutyrate + n CoA (R04254, EC 2.3.1.304). Catalysed by poly[(R)-3-hydroxyalkanoate] polymerase subunit PhaC: SMCB_1068, SMCB_1456.
- Poly-beta-hydroxybutyrate <=> (R)-3-((R)-3-Hydroxybutanoyloxy)butanoate. Poly-beta-hydroxybutyrate + H2O <=> Poly[(R)-3-hydroxybutanoate]x + (R)-3-((R)-3-Hydroxybutanoyloxy)butanoate (R05118, EC 3.1.1.75). Catalysed by poly(3-hydroxybutyrate) depolymerase: SMCB_1266.
- 4-Hydroxybutanoic acid <=> Succinate semialdehyde. 4-Hydroxybutanoic acid + NAD+ <=> Succinate semialdehyde + NADH + H+ (R01644, EC 1.1.1.61). Catalysed by 4-hydroxybutyrate dehydrogenase: SMCB_1500.

The pathway described above: Butanoate metabolism - Serpentinimonas maccroryi
KEGG pathway cbab00650
Class: Metabolism > Carbohydrate metabolism
